Organism: Oryza sativa ssp. indica
Source: MapMan bin assignment (PLAZA 5.0)

Transsulfuration pathway (6):
OsR498G1018655600.01 OsR498G0306040800.01 OsR498G0611976300.01 OsR498G1018655100.01 OsR498G1018656500.01 OsR498G0611712100.01

L-homocysteine S-methyltransferase activities (2):
OsR498G1222138500.01 OsR498G1222139100.01

S-methylmethionine cycle (5):
OsR498G0102074800.01, OsR498G0305472100.01, OsR498G0509569600.01, OsR498G1018745900.01, OsR498G1222073500.01

Salvage pathway (9):
OsR498G0305270300.01, OsR498G0408213100.01, OsR498G0409461000.01, OsR498G0409461600.01, OsR498G0611500300.01, OsR498G1018736600.01, OsR498G1018737000.01, OsR498G1119622100.01, OsR498G1120151800.01

MapMan bin: Amino acid metabolism > biosynthesis > aspartate family > aspartate-derived amino acids > methionine
Identifier: 4.1.2.2.6
Parent bin: Amino acid metabolism > biosynthesis > aspartate family > aspartate-derived amino acids
Child terms with annotated genes: Amino acid metabolism > biosynthesis > aspartate family > aspartate-derived amino acids > methionine > transsulfuration pathway (6); Amino acid metabolism > biosynthesis > aspartate family > aspartate-derived amino acids > methionine > L-homocysteine S-methyltransferase activities (2); Amino acid metabolism > biosynthesis > aspartate family > aspartate-derived amino acids > methionine > S-methylmethionine cycle (5); Amino acid metabolism > biosynthesis > aspartate family > aspartate-derived amino acids > methionine > salvage pathway (9)
